UMP biosynthesis via salvage pathway in Maudiozyma saulgeensis

Class: Pyrimidine metabolism. Proteins placed by automatic annotation (unreviewed entries).

Sub-pathway: UMP from uridine
Step 1 of 1: uridine/cytidine kinase (EC 2.7.1.48). Genes: KASA_0K02453G (A0A1X7R7I5)
  cytidine + ATP = CMP + ADP + H(+) [RHEA:24674]
  uridine + ATP = UMP + ADP + H(+) [RHEA:16825]
